Chlorocyclohexane and chlorobenzene degradation - Streptomyces buecherae
KEGG pathway sby00361
Organism: Streptomyces buecherae (Prokaryotes > Bacteria > Actinomycetota > Streptomyces)
Genes are placed on KEGG's reference pathway by orthology. The organism may not use every step.
Class: Metabolism > Xenobiotics biodegradation and metabolism

[Reactions]
* 2,5-Dichloro-carboxymethylenebut-2-en-4-olide => 2,5-Dichloro-4-oxohex-2-enedioate. 2,5-Dichloro-carboxymethylenebut-2-en-4-olide + H2O <=> 2,5-Dichloro-4-oxohex-2-enedioate (R06835, EC 3.1.1.45). Catalysed by carboxymethylenebutenolidase: H7H31_11550.
* Chloroacetic acid => Glycolate. Chloroacetic acid + H2O <=> Glycolate + Hydrochloric acid (R05287, EC 3.8.1.2, 3.8.1.3). Catalysed by 2-haloacid dehalogenase: H7H31_09150; haloacetate dehalogenase: H7H31_10950, H7H31_13915.
* cis-2-Chloro-4-carboxymethylenebut-2-en-1,4-olide => 2-Chloromaleylacetate. cis-2-Chloro-4-carboxymethylenebut-2-en-1,4-olide + H2O <=> 2-Chloromaleylacetate (R05511, EC 3.1.1.45). Catalysed by carboxymethylenebutenolidase: H7H31_11550.
* trans-4-Carboxymethylenebut-2-en-4-olide => 2-Maleylacetate. trans-4-Carboxymethylenebut-2-en-4-olide + H2O <=> 2-Maleylacetate (R06838, EC 3.1.1.45). Catalysed by carboxymethylenebutenolidase: H7H31_11550.
* 2,4-Dichlorophenol => 3,5-Dichlorocatechol. 2,4-Dichlorophenol + Oxygen + NADPH + H+ <=> 3,5-Dichlorocatechol + NADP+ + H2O (R03997, EC 1.14.13.20). Catalysed by 2,4-dichlorophenol 6-monooxygenase: H7H31_31070.
* 4-Chlorophenol => 4-Chlorocatechol. 4-Chlorophenol + Oxygen + NADPH + H+ <=> 4-Chlorocatechol + NADP+ + H2O (R05441, EC 1.14.13.20). Catalysed by 2,4-dichlorophenol 6-monooxygenase: H7H31_31070.
* cis-4-Carboxymethylenebut-2-en-4-olide => 2-Maleylacetate. cis-4-Carboxymethylenebut-2-en-4-olide + H2O <=> 2-Maleylacetate (R03893, EC 3.1.1.45). Catalysed by carboxymethylenebutenolidase: H7H31_11550.
* Protoanemonin => cis-Acetylacrylate. Protoanemonin + H2O <=> cis-Acetylacrylate (R05510, EC 3.1.1.45). Catalysed by carboxymethylenebutenolidase: H7H31_11550.
* 2,3,5-Trichlorodienelactone => 2,3,5-Trichloromaleylacetate. 2,3,5-Trichlorodienelactone + H2O <=> 2,3,5-Trichloromaleylacetate (R09136, EC 3.1.1.45). Catalysed by carboxymethylenebutenolidase: H7H31_11550.
